Peptidoglycan recycling in Buttiauxella izardii

Class: Cell wall biogenesis. Proteins placed by automatic annotation (unreviewed entries).

Member: N-acetylglucosamine kinase (EC 2.7.1.59). Genes: nagK (D6029_03495, A0A3A5JX57)
  N-acetyl-D-glucosamine + ATP = N-acetyl-D-glucosamine 6-phosphate + ADP + H(+) [RHEA:17417]
Member: anhydro-N-acetylmuramic acid kinase (EC 2.7.1.170). Genes: anmK (D6029_00325, A0A3A5JZU6)
  1,6-anhydro-N-acetyl-beta-muramate + ATP + H2O = N-acetyl-D-muramate 6-phosphate + ADP + H(+) [RHEA:24952]
Member: N-acetylmuramic acid 6-phosphate etherase (EC 4.2.1.126). Genes: murQ (D6029_09495, A0A3A5JRX7)
  N-acetyl-D-muramate 6-phosphate + H2O = N-acetyl-D-glucosamine 6-phosphate + (R)-lactate [RHEA:26410]
Member: UDP-N-acetylmuramate L-alanyl-gamma-D-glutamyl-meso-2,6-diaminoheptanedioate ligase (EC 6.3.2.45). Genes: mpl (D6029_15620, A0A3A5JVB8)
  UDP-N-acetyl-alpha-D-muramate + L-alanyl-gamma-D-glutamyl-meso-2,6-diaminopimelate + ATP = UDP-N-acetyl-alpha-D-muramoyl-L-alanyl-gamma-D-glutamyl-meso-2,6-diaminopimelate + ADP + phosphate + H(+) [RHEA:29563]
Other members. Genes: nagZ (D6029_03410, A0A3A5JWY2)
